Organism: Morganella psychrotolerans. Proteins placed by automatic annotation (unreviewed entries).

Member: enoyl-[acyl-carrier-protein] reductase (NADH) (EC 1.3.1.9). Genes: AYY18_00470 (A0A1B8HUR8)
  a 2,3-saturated acyl-[ACP] + NAD(+) = a (2E)-enoyl-[ACP] + NADH + H(+) [RHEA:10240]
Member: beta-ketoacyl-[acyl-carrier-protein] synthase III (EC 2.3.1.180). Genes: fabH (AYY18_05500, A0A1B8HF39)
  malonyl-[ACP] + acetyl-CoA + H(+) = 3-oxobutanoyl-[ACP] + CO2 + CoA [RHEA:12080]
Member: 3-hydroxyacyl-[acyl-carrier-protein] dehydratase (EC 4.2.1.59); trans-2-decenoyl-[acyl-carrier-protein] isomerase (EC 5.3.3.14). Genes: fabA (AYY18_09365, A0A1B8H506)
  a (3R)-hydroxyacyl-[ACP] = a (2E)-enoyl-[ACP] + H2O [RHEA:13097]
  (3R)-hydroxydecanoyl-[ACP] = (2E)-decenoyl-[ACP] + H2O [RHEA:41860]
  (2E)-decenoyl-[ACP] = (3Z)-decenoyl-[ACP] [RHEA:23568]
Member: 3-oxoacyl-[acyl-carrier-protein] reductase (EC 1.1.1.100). Genes: fabG (AYY18_05490, A0A1B8H060)
  a (3R)-hydroxyacyl-[ACP] + NADP(+) = a 3-oxoacyl-[ACP] + NADPH + H(+) [RHEA:17397]
Member: beta-ketoacyl-[acyl-carrier-protein] synthase I (EC 2.3.1.41). Genes: AYY18_01815 (A0A1B8HQB2)
  a fatty acyl-[ACP] + malonyl-[ACP] + H(+) = a 3-oxoacyl-[ACP] + holo-[ACP] + CO2 [RHEA:22836]
  (3Z)-decenoyl-[ACP] + malonyl-[ACP] + H(+) = 3-oxo-(5Z)-dodecenoyl-[ACP] + holo-[ACP] + CO2 [RHEA:54940]
Member: beta-ketoacyl-[acyl-carrier-protein] synthase I (EC 2.3.1.41); beta-ketoacyl-[acyl-carrier-protein] synthase II (EC 2.3.1.179). Genes: AYY18_05480 (A0A1B8HF38)
  a fatty acyl-[ACP] + malonyl-[ACP] + H(+) = a 3-oxoacyl-[ACP] + holo-[ACP] + CO2 [RHEA:22836]
  (9Z)-hexadecenoyl-[ACP] + malonyl-[ACP] + H(+) = 3-oxo-(11Z)-octadecenoyl-[ACP] + holo-[ACP] + CO2 [RHEA:55040]
Other members. Genes: acpP (AYY18_05485, A0A1B8HF18), AYY18_04030 (A0A1B8HNN5), AYY18_03625 (A0A1B8HNX5), AYY18_04015 (A0A1B8HNZ4), acpP (AYY18_03970, A0A1B8HP11)

Pathway: fatty acid biosynthesis (lipid metabolism) in Morganella psychrotolerans.
